Organism: Streptococcus macacae NCTC 11558. Proteins placed by automatic annotation (unreviewed entries).

Sub-pathway: L-leucine from 3-methyl-2-oxobutanoate
Step 1 of 4: 2-isopropylmalate synthase (EC 2.3.3.13). Genes: leuA (STRMA_1016, G5JUM6)
  3-methyl-2-oxobutanoate + acetyl-CoA + H2O = (2S)-2-isopropylmalate + CoA + H(+) [RHEA:21524]
Step 2 of 4: 3-isopropylmalate dehydratase (EC 4.2.1.33). Genes: leuD (STRMA_1013, G5JWP1), leuC (STRMA_1014, G5JWP2)
  (2R,3S)-3-isopropylmalate = (2S)-2-isopropylmalate [RHEA:32287]
Step 3 of 4: 3-isopropylmalate dehydrogenase (EC 1.1.1.85). Genes: leuB (STRMA_1015, G5JUM5)
  (2R,3S)-3-isopropylmalate + NAD(+) = 4-methyl-2-oxopentanoate + CO2 + NADH [RHEA:32271]
Step 4 of 4: branched-chain-amino-acid transaminase (EC 2.6.1.42). Genes: ilvE (STRMA_0798, G5JUH1)
  L-isoleucine + 2-oxoglutarate = (S)-3-methyl-2-oxopentanoate + L-glutamate [RHEA:24801]
  L-valine + 2-oxoglutarate = 3-methyl-2-oxobutanoate + L-glutamate [RHEA:24813]
  L-leucine + 2-oxoglutarate = 4-methyl-2-oxopentanoate + L-glutamate [RHEA:18321]

Pathway: L-leucine biosynthesis (amino-acid biosynthesis) in Streptococcus macacae NCTC 11558.
